A KEGG organism pathway
Organism: Mixta gaviniae (Prokaryotes > Bacteria > Enterobacteria > Mixta)
Genes are placed on KEGG's reference pathway by orthology. The organism may not use every step.

Genes
- C2E15_02280: 16S ribosomal RNA [K01977]
- C2E15_04895: 16S ribosomal RNA [K01977]
- C2E15_16540: 16S ribosomal RNA [K01977]
- C2E15_19855: 16S ribosomal RNA [K01977]
- C2E15_20040: 16S ribosomal RNA [K01977]
- C2E15_20490: 16S ribosomal RNA [K01977]
- C2E15_21085: 16S ribosomal RNA [K01977]
- C2E15_02290: 23S ribosomal RNA [K01980]
- C2E15_04910: 23S ribosomal RNA [K01980]
- C2E15_16525: 23S ribosomal RNA [K01980]
- C2E15_19845: 23S ribosomal RNA [K01980]
- C2E15_20030: 23S ribosomal RNA [K01980]
- C2E15_20475: 23S ribosomal RNA [K01980]
- C2E15_21075: 23S ribosomal RNA [K01980]
- rrf (C2E15_02295): 5S ribosomal RNA [K01985]
- rrf (C2E15_02305): 5S ribosomal RNA [K01985]
- rrf (C2E15_04915): 5S ribosomal RNA [K01985]
- rrf (C2E15_16520): 5S ribosomal RNA [K01985]
- rrf (C2E15_19840): 5S ribosomal RNA [K01985]
- rrf (C2E15_20025): 5S ribosomal RNA [K01985]
- rrf (C2E15_20470): 5S ribosomal RNA [K01985]
- rrf (C2E15_21070): 5S ribosomal RNA [K01985]
- C2E15_07640: 30S ribosomal protein S1 [K02945]
- rpsB (C2E15_04740): 30S ribosomal protein S2 [K02967]
- C2E15_02105: 30S ribosomal protein S3 [K02982]
- C2E15_02195: 30S ribosomal protein S4 [K02986]
- rpsE (C2E15_02160): 30S ribosomal protein S5 [K02988]
- C2E15_18555: 30S ribosomal protein S6 [K02990]
- C2E15_02040: 30S ribosomal protein S7 [K02992]
- C2E15_02145: 30S ribosomal protein S8 [K02994]
- C2E15_02520: 30S ribosomal protein S9 [K02996]
- C2E15_02070: 30S ribosomal protein S10 [K02946]
- C2E15_02190: 30S ribosomal protein S11 [K02948]
- C2E15_02035: 30S ribosomal protein S12 [K02950]
- C2E15_02185: 30S ribosomal protein S13 [K02952]
- C2E15_02140: 30S ribosomal protein S14 [K02954]
- C2E15_02775: 30S ribosomal protein S15 [K02956]
- C2E15_16615: 30S ribosomal protein S16 [K02959]
- rpsQ (C2E15_02120): 30S ribosomal protein S17 [K02961]
- rpsR (C2E15_18545): 30S ribosomal protein S18 [K02963]
- C2E15_02095: 30S ribosomal protein S19 [K02965]
- C2E15_04075: 30S ribosomal protein S20 [K02968]
- C2E15_17925: 30S ribosomal protein S21 [K02970]
- C2E15_19965: 50S ribosomal protein L1 [K02863]
- C2E15_02090: 50S ribosomal protein L2 [K02886]
- C2E15_02075: 50S ribosomal protein L3 [K02906]
- C2E15_02080: 50S ribosomal protein L4 [K02926]
- C2E15_02135: 50S ribosomal protein L5 [K02931]
- C2E15_02150: 50S ribosomal protein L6 [K02933]
- C2E15_18540: 50S ribosomal protein L9 [K02939]
- C2E15_19960: 50S ribosomal protein L10 [K02864]
- rplK (C2E15_19970): 50S ribosomal protein L11 [K02867]
- C2E15_19955: 50S ribosomal protein L7/L12 [K02935]
- C2E15_02515: 50S ribosomal protein L13 [K02871]
- C2E15_02125: 50S ribosomal protein L14 [K02874]
- C2E15_02170: 50S ribosomal protein L15 [K02876]
- C2E15_02110: 50S ribosomal protein L16 [K02878]
- rplQ (C2E15_02205): 50S ribosomal protein L17 [K02879]
- C2E15_02155: 50S ribosomal protein L18 [K02881]
- rplS (C2E15_16600): 50S ribosomal protein L19 [K02884]
- C2E15_09690: 50S ribosomal protein L20 [K02887]
- rplU (C2E15_02655): 50S ribosomal protein L21 [K02888]
- rplV (C2E15_02100): 50S ribosomal protein L22 [K02890]
- C2E15_02085: 50S ribosomal protein L23 [K02892]
- C2E15_02130: 50S ribosomal protein L24 [K02895]
- C2E15_14060: 50S ribosomal protein L25 [K02897]
- C2E15_02660: 50S ribosomal protein L27 [K02899]
- C2E15_20860: 50S ribosomal protein L28 [K02902]
- C2E15_02115: 50S ribosomal protein L29 [K02904]
- C2E15_02165: 50S ribosomal protein L30 [K02907]
- C2E15_05995: type [K02909]
- rpmE (C2E15_20600): 50S ribosomal protein L31 [K02909]
- C2E15_08295: 50S ribosomal protein L32 [K02911]
- rpmG (C2E15_20855): 50S ribosomal protein L33 [K02913]
- rpmH (C2E15_00190): 50S ribosomal protein L34 [K02914]
- C2E15_09685: 50S ribosomal protein L35 [K02916]
- C2E15_02180: 50S ribosomal protein L36 [K02919]
- C2E15_05990: 50S ribosomal protein L36 [K02919]

Name of this pathway: Ribosome - Mixta gaviniae
KEGG pathway pgz03010
Class: Genetic Information Processing > Translation
